Polypeptide chain elongation in Zymobacter palmae

Class: Protein biosynthesis. Proteins placed by automatic annotation (unreviewed entries).

Other members. Genes: efp (ZBT109_1068, A0A348HDX9)
